# Coenzyme metabolism > iron-sulfur cluster assembly machinery > plastidial SUF system > transfer phase > redox-dependent regulator (BolA2)

Organism: Lolium perenne
Source: MapMan bin assignment (PLAZA 5.0)

Genes assigned to this bin (1):
- V3.Lp_chr3_0G20364

Identifier: 7.11.1.2.6
Parent bin: Coenzyme metabolism > iron-sulfur cluster assembly machinery > plastidial SUF system > transfer phase
